PI3K-AKT-mTOR signaling and therapeutic opportunities in prostate cancer
Organism: Sus scrofa. WikiPathways WP3844.
This pathway was inferred from Homo sapiens pathway WP3844.gpml (WP3844_r137124) with a 91.0% conversion rate.
Classified as: signaling pathway; prostate cancer; disease pathway; phosphatidylinositol 3-kinase signaling pathway; phosphatidylinositol 3-kinase-Akt signaling pathway; cancer pathway

This pathway is based on figure 1 from Merritt et al. (See Bibliography). The PI3K-AKT-mTOR signaling pathway has been shown to have a significant correlation with the development of castration-resistant prostate cancer. The signaling pathway regulates many cellular processes such as protein synthesis, proliferation, survival, metabolism, and differentiation, all factors that would increase a cancerous cell's ability to survive. Scientists have explored the use of various inhibitors for different parts of the signaling pathway, and have been faced with varying success. 


Proteins on this pathway have targeted assays available via the CPTAC Assay Portal.

Interactions (the order is not curated; it follows the arrows of the diagram):
1. (Receptor Tyrosine Kinases, G Protein-coupled Receptors, HRAS, NRAS, KRAS) -> PIK3CA:PIK3CB:PIK3R1:PIK3R2:PIK3R3:PIK3CG complex (dashed line)
2. PI3K inhibitors -| PIK3CA:PIK3CB:PIK3R1:PIK3R2:PIK3R3:PIK3CG complex
3. PDK1 -> AKT1
4. AKT1 -> (FOXO3, FOXO1, BAD, CDKN1B, GSK3B, FOXO4)
5. AKT1 -| TSC2
6. AKT1 -> NOS3
7. TSC2 -| RHEB
8. RHEB -> mTORC1 (MLST8:RPTOR:MTOR complex)
9. mTORC1 (MLST8:RPTOR:MTOR complex) -> RB1CC1:ULK1:ATG13 complex
10. mTORC1 (MLST8:RPTOR:MTOR complex) -> TFEB
11. mTORC1 (MLST8:RPTOR:MTOR complex) -> GSK3B
12. mTORC1 (MLST8:RPTOR:MTOR complex) -> GRB10
13. mTORC1 (MLST8:RPTOR:MTOR complex) -| EIF4EBP1
14. AKT inhibitors -| AKT1
15. ATP site mTOR inhibitors -| mTORC2 (MLST8:MTOR:RICTOR:MAPKAP1 complex)
16. ATP site mTOR inhibitors -| mTORC1
17. mTORC2 (MLST8:MTOR:RICTOR:MAPKAP1 complex) -> AKT1
18. Allosteric mTOR inhibitors -| mTORC1 (dashed line)
19. PIP2 -> PIP3 (catalysed by PIK3CA:PIK3CB:PIK3R1:PIK3R2:PIK3R3:PIK3CG complex)
20. PIP3 -> PIP2 (catalysed by PTEN)
21. PIP3 -> AKT1

Genes and proteins (32): TSC2, MLST8, NOS3, GRB10, RPTOR, FOXO3, AKT1, TFEB, FOXO1, RB1CC1, PTEN, BAD, ULK1, PDK1, EIF4EBP1, MTOR, CDKN1B, GSK3B, ATG13, RHEB, RICTOR, FOXO4, PIK3CA, PIK3CB, PIK3R1, PIK3R2, PIK3R3, PIK3CG, HRAS, NRAS, KRAS, MAPKAP1

Metabolites: PIP3, PIP2

References:
- Merritt P Edlind et al. (2014) PI3K-AKT-mTOR singaling in prostate cancer progression and androgen deprivation therapy resistance NIH. PMID 24759575